Organism: Rhodovulum strictum. Proteins placed by automatic annotation (unreviewed entries).

Sub-pathway: phosphatidylethanolamine from CDP-diacylglycerol
Step 2 of 2: phosphatidylserine decarboxylase (EC 4.1.1.65). Genes: psd (GH815_03255, A0A844B1K4)
  a 1,2-diacyl-sn-glycero-3-phospho-L-serine + H(+) = a 1,2-diacyl-sn-glycero-3-phosphoethanolamine + CO2 [RHEA:20828]

Pathway: phosphatidylethanolamine biosynthesis (phospholipid metabolism) in Rhodovulum strictum.
